D-glucarate degradation in Nocardia tenerifensis

Class: Carbohydrate acid metabolism. Proteins placed by automatic annotation (unreviewed entries).

Sub-pathway: 2,5-dioxopentanoate from D-glucarate
Step 2 of 2: 5-dehydro-4-deoxyglucarate dehydratase (EC 4.2.1.41). Genes: DFR70_12936 (A0A318JNG3)
  5-dehydro-4-deoxy-D-glucarate + H(+) = 2,5-dioxopentanoate + CO2 + H2O [RHEA:24608]
